Shoot (tiller) formation and regulation of tiller angle

Organism: Gossypium raimondii
Source: Plant Reactome R-GRA-9924451; GO: gravitropism (GO:0009630)

Inferred computationally, by protein orthology, from the curated rice pathway; names of forms and residue numbers follow that pathway's proteins.

Part of: Shoot gravitropism: development, growth, and architecture of shoot in response to gravity

Steps (the source gives no order):

Reaction 1: Transcription of LIC
Outputs: LOC105780596
Compartment: nucleoplasm
Inhibited by: BZR/BES
Where:
  BZR/BES = any of Homologues of BES like (LOC_Os07g39220), Homologues of BZR1 (LOC_Os01g10610)
  Homologues of BES like (LOC_Os07g39220) = any of LOC105770072, LOC105769105, LOC105793775
  Homologues of BZR1 (LOC_Os01g10610) = any of LOC105777152, LOC105777900, LOC105772789, LOC105761312
Follows, from another pathway: Phospho BZR/BES is dephosphorylated (in Brassinosteroid signaling)

Reaction 2: Transcription of HSFA2D
Outputs: Homologues of HSFA2D
Compartment: nucleoplasm
Where:
  Homologues of HSFA2D = any of HSFA2D (LOC105790686), HSFA2D (LOC105800546), HSFA2D (LOC105803136), HSFA2D (LOC105774934)

Reaction 3: Transcription of WOX6
Outputs: Homologues of WOX6
Compartment: nucleoplasm
Inhibited by: OsHOX1-OsHOX28
Where:
  Homologues of WOX6 = any of WOX6 (B456_007G346300), WOX6 (LOC105784500)
  OsHOX1-OsHOX28 = complex of Homologues of OsHOX1, Ghost homologue of OsHOX28
  Homologues of OsHOX1 = any of OsHOX1 (LOC105765083), OsHOX1 (LOC105792043), OsHOX1 (LOC105801968)

Reaction 4: Expression of SAUR39
Outputs: SAUR39 (B456_009G189200)
Compartment: cytosol

Reaction 5: Expression of OsEXPA5
Outputs: Homologues of EXPB5
Compartment: basolateral plasma membrane
Where:
  Homologues of EXPB5 = any of EXPB5 (LOC105791668), EXPB5 (B456_008G106700)

Genes (20): B456_007G346300, B456_008G106700, B456_009G189200, LOC105761312, LOC105765083, LOC105769105, LOC105770072, LOC105772789, LOC105774934, LOC105777152, LOC105777900, LOC105780596, LOC105784500, LOC105790686, LOC105791668, LOC105792043, LOC105793775, LOC105800546, LOC105801968, LOC105803136